Protein glycosylation in Neogale vison

Class: Protein modification. Proteins placed by automatic annotation (unreviewed entries).

Member: alpha-1,3-mannosyl-glycoprotein 2-beta-N-acetylglucosaminyltransferase (EC 2.4.1.101). Genes: MGAT1 (U6DB97)
  N(4)-(alpha-D-Man-(1->3)-[alpha-D-Man-(1->3)-[alpha-D-Man-(1->6)]-alpha-D-Man-(1->6)]-beta-D-Man-(1->4)-beta-D-GlcNAc-(1->4)-beta-D-GlcNAc)-L-asparaginyl-[protein] (N-glucan mannose isomer 5A1,2) + UDP-N-acetyl-alpha-D-glucosamine = N(4)-{beta-D-GlcNAc-(1->2)-alpha-D-Man-(1->3)-[alpha-D-Man-(1->3)-[alpha-D-Man-(1->6)]-alpha-D-Man-(1->6)]-beta-D-Man-(1->4)-beta-D-GlcNAc-(1->4)-beta-D-GlcNAc}-L-asparaginyl-[protein] + UDP + H(+) [RHEA:11456]
Member: alpha-1,3-mannosyl-glycoprotein 2-beta-N-acetylglucosaminyltransferase (EC 2.4.1.101). Genes: F5H827 (U6DFA7)
  N(4)-(alpha-D-Man-(1->3)-[alpha-D-Man-(1->3)-[alpha-D-Man-(1->6)]-alpha-D-Man-(1->6)]-beta-D-Man-(1->4)-beta-D-GlcNAc-(1->4)-beta-D-GlcNAc)-L-asparaginyl-[protein] (N-glucan mannose isomer 5A1,2) + UDP-N-acetyl-alpha-D-glucosamine = N(4)-{beta-D-GlcNAc-(1->2)-alpha-D-Man-(1->3)-[alpha-D-Man-(1->3)-[alpha-D-Man-(1->6)]-alpha-D-Man-(1->6)]-beta-D-Man-(1->4)-beta-D-GlcNAc-(1->4)-beta-D-GlcNAc}-L-asparaginyl-[protein] + UDP + H(+) [RHEA:11456]
  3-O-(alpha-D-mannosyl)-L-threonyl-[protein] + UDP-N-acetyl-alpha-D-glucosamine = 3-O-(N-acetyl-beta-D-glucosaminyl-(1->2)-alpha-D-mannosyl)-L-threonyl-[protein] + UDP + H(+) [RHEA:54128]
Member: alpha-1,6-mannosyl-glycoprotein 2-beta-N-acetylglucosaminyltransferase (EC 2.4.1.143). Genes: B4DDK9 (U6DIP1), MGAT2 (A0A8C7A7L0)
  an N(4)-{beta-D-GlcNAc-(1->2)-alpha-D-Man-(1->3)-[alpha-D-Man-(1->6)]-beta-D-Man-(1->4)-beta-D-GlcNAc-(1->4)-beta-D-GlcNAc}-L-asparaginyl-[protein] + UDP-N-acetyl-alpha-D-glucosamine = N(4)-{beta-D-GlcNAc-(1->2)-alpha-D-Man-(1->3)-[beta-D-GlcNAc-(1->2)-alpha-D-Man-(1->6)]-beta-D-Man-(1->4)-beta-D-GlcNAc-(1->4)-beta-D-GlcNAc}-L-asparaginyl-[protein] + UDP + H(+) [RHEA:12941]
Member: glycoprotein 6-alpha-L-fucosyltransferase (EC 2.4.1.68). Genes: FUT8 (U6CWD6)
  N(4)-{beta-D-GlcNAc-(1->2)-alpha-D-Man-(1->3)-[beta-D-GlcNAc-(1->2)-alpha-D-Man-(1->6)]-beta-D-Man-(1->4)-beta-D-GlcNAc-(1->4)-beta-D-GlcNAc}-L-asparaginyl-[protein] + GDP-beta-L-fucose = an N(4)-{beta-D-GlcNAc-(1->2)-alpha-D-Man-(1->3)-[beta-D-GlcNAc-(1->2)-alpha-D-Man-(1->6)]-beta-D-Man-(1->4)-beta-D-GlcNAc-(1->4)-[alpha-L-Fuc-(1->6)]-beta-D-GlcNAc}-L-asparaginyl-[protein] + GDP + H(+) [RHEA:12985]
Member: UDP-N-acetylglucosamine--dolichyl-phosphate N-acetylglucosaminephosphotransferase (EC 2.7.8.15). Genes: GPT (U6D8B2), DPAGT1 (A0A8C7ADB3)
  a di-trans,poly-cis-dolichyl phosphate + UDP-N-acetyl-alpha-D-glucosamine = an N-acetyl-alpha-D-glucosaminyl-diphospho-di-trans,poly-cis-dolichol + UMP [RHEA:13289]
Member: dolichyldiphosphatase (EC 3.6.1.43). Genes: DOPP1 (U6D1Z3), DOLPP1 (A0A8C7BID1)
  a di-trans,poly-cis-dolichyl diphosphate + H2O = a di-trans,poly-cis-dolichyl phosphate + phosphate + H(+) [RHEA:14385]
Member: xylosylprotein 4-beta-galactosyltransferase (EC 2.4.1.133). Genes: B4GT7 (U6CU27), ENSNVIG00000023145.1 (A0A8C7C4U6)
  3-O-(beta-D-xylosyl)-L-seryl-[protein] + UDP-alpha-D-galactose = 3-O-(beta-D-galactosyl-(1->4)-beta-D-xylosyl)-L-seryl-[protein] + UDP + H(+) [RHEA:15297]
Member: N-acetylgalactosaminide beta-1,3-galactosyltransferase (EC 2.4.1.122). Genes: ENSNVIG00000019827.1 (A0A8C7BKG2)
  an N-acetyl-alpha-D-galactosaminyl derivative + UDP-alpha-D-galactose = a beta-D-galactosyl-(1->3)-N-acetyl-alpha-D-galactosaminyl derivative + UDP + H(+) [RHEA:15621]
  a 3-O-[N-acetyl-alpha-D-galactosaminyl]-L-threonyl-[protein] + UDP-alpha-D-galactose = a 3-O-[beta-D-galactosyl-(1->3)-N-acetyl-alpha-D-galactosaminyl]-L-threonyl-[protein] + UDP + H(+) [RHEA:56196]
  a 3-O-[N-acetyl-alpha-D-galactosaminyl]-L-seryl-[protein] + UDP-alpha-D-galactose = a 3-O-[beta-D-galactosyl-(1->3)-N-acetyl-alpha-D-galactosaminyl]-L-seryl-[protein] + UDP + H(+) [RHEA:56200]
Member: N-acetylgalactosaminide beta-1,3-galactosyltransferase (EC 2.4.1.122). Genes: C1GLT (U6CRF4), ENSNVIG00000019827.1 (A0A8C7BZJ2)
  an N-acetyl-alpha-D-galactosaminyl derivative + UDP-alpha-D-galactose = a beta-D-galactosyl-(1->3)-N-acetyl-alpha-D-galactosaminyl derivative + UDP + H(+) [RHEA:15621]
  a 3-O-[N-acetyl-alpha-D-galactosaminyl]-L-seryl-[protein] + UDP-alpha-D-galactose = a 3-O-[beta-D-galactosyl-(1->3)-N-acetyl-alpha-D-galactosaminyl]-L-seryl-[protein] + UDP + H(+) [RHEA:56200]
  a 3-O-[N-acetyl-alpha-D-galactosaminyl]-L-threonyl-[protein] + UDP-alpha-D-galactose = a 3-O-[beta-D-galactosyl-(1->3)-N-acetyl-alpha-D-galactosaminyl]-L-threonyl-[protein] + UDP + H(+) [RHEA:56196]
Member: alpha-1,6-mannosyl-glycoprotein 6-beta-N-acetylglucosaminyltransferase (EC 2.4.1.155). Genes: MGT5B (U6D015), MGT5A (U6DV58), ENSNVIG00000013257.1 (A0A8C7B928), ENSNVIG00000019620.1 (A0A8C7BJZ8)
  N(4)-{beta-D-GlcNAc-(1->2)-[beta-D-GlcNAc-(1->4)]-alpha-D-Man-(1->3)-[beta-D-GlcNAc-(1->2)-alpha-D-Man-(1->6)]-beta-D-Man-(1->4)-beta-D-GlcNAc-(1->4)-beta-D-GlcNAc}-L-asparaginyl-[protein] + UDP-N-acetyl-alpha-D-glucosamine = N(4)-{beta-D-GlcNAc-(1->2)-[beta-D-GlcNAc-(1->4)]-alpha-D-Man-(1->3)-[beta-D-GlcNAc-(1->2)-[beta-D-GlcNAc-(1->6)]-alpha-D-Man-(1->6)]-beta-D-Man-(1->4)-beta-D-GlcNAc-(1->4)-beta-D-GlcNAc}-L-asparaginyl-[protein] + UDP + H(+) [RHEA:16921]
Member: N-acetyllactosamine synthase (EC 2.4.1.90); beta-N-acetylglucosaminylglycopeptide beta-1,4-galactosyltransferase (EC 2.4.1.38). Genes: B4GT2 (U6DQV0), B4GT1 (U6DX48), B4GALT1 (A0A8C6ZZL2), B4GALT2 (A0A8C7BIV7), B4GALT4 (A0A8C7EQ21)
  N-acetyl-D-glucosamine + UDP-alpha-D-galactose = beta-D-galactosyl-(1->4)-N-acetyl-D-glucosamine + UDP + H(+) [RHEA:17745]
  an N-acetyl-beta-D-glucosaminyl derivative + UDP-alpha-D-galactose = a beta-D-galactosyl-(1->4)-N-acetyl-beta-D-glucosaminyl derivative + UDP + H(+) [RHEA:22932]
  a neolactoside IV(3)-beta-GlcNAc-nLc4Cer + UDP-alpha-D-galactose = a neolactoside nLc6Cer + UDP + H(+) [RHEA:62548]
  a beta-D-glucosylceramide + UDP-alpha-D-galactose = a beta-D-galactosyl-(1->4)-beta-D-glucosyl-(1<->1)-ceramide + UDP + H(+) [RHEA:62552]
Member: N-acetyllactosamine synthase (EC 2.4.1.90); neolactotriaosylceramide beta-1,4-galactosyltransferase (EC 2.4.1.275); beta-N-acetylglucosaminylglycopeptide beta-1,4-galactosyltransferase (EC 2.4.1.38). Genes: B4GALT3 (A0A8C7EJ57)
  N-acetyl-D-glucosamine + UDP-alpha-D-galactose = beta-D-galactosyl-(1->4)-N-acetyl-D-glucosamine + UDP + H(+) [RHEA:17745]
  a beta-D-GlcNAc-(1->3)-beta-D-Gal-(1->4)-beta-D-Glc-(1<->1)-Cer(d18:1(4E)) + UDP-alpha-D-galactose = a neolactoside nLc4Cer(d18:1(4E)) + UDP + H(+) [RHEA:31499]
  an N-acetyl-beta-D-glucosaminyl derivative + UDP-alpha-D-galactose = a beta-D-galactosyl-(1->4)-N-acetyl-beta-D-glucosaminyl derivative + UDP + H(+) [RHEA:22932]
  a neolactoside IV(3)-beta-GlcNAc-nLc4Cer + UDP-alpha-D-galactose = a neolactoside nLc6Cer + UDP + H(+) [RHEA:62548]
  a beta-D-glucosylceramide + UDP-alpha-D-galactose = a beta-D-galactosyl-(1->4)-beta-D-glucosyl-(1<->1)-ceramide + UDP + H(+) [RHEA:62552]
Member: N-acetyllactosamine synthase (EC 2.4.1.90); neolactotriaosylceramide beta-1,4-galactosyltransferase (EC 2.4.1.275); beta-N-acetylglucosaminylglycopeptide beta-1,4-galactosyltransferase (EC 2.4.1.38). Genes: F8W7B9 (U6DRJ1)
  N-acetyl-D-glucosamine + UDP-alpha-D-galactose = beta-D-galactosyl-(1->4)-N-acetyl-D-glucosamine + UDP + H(+) [RHEA:17745]
  a beta-D-GlcNAc-(1->3)-beta-D-Gal-(1->4)-beta-D-Glc-(1<->1)-Cer(d18:1(4E)) + UDP-alpha-D-galactose = a neolactoside nLc4Cer(d18:1(4E)) + UDP + H(+) [RHEA:31499]
  an N-acetyl-beta-D-glucosaminyl derivative + UDP-alpha-D-galactose = a beta-D-galactosyl-(1->4)-N-acetyl-beta-D-glucosaminyl derivative + UDP + H(+) [RHEA:22932]
  a beta-D-glucosylceramide + UDP-alpha-D-galactose = a beta-D-galactosyl-(1->4)-beta-D-glucosyl-(1<->1)-ceramide + UDP + H(+) [RHEA:62552]
  a neolactoside IV(3)-beta-GlcNAc-nLc4Cer + UDP-alpha-D-galactose = a neolactoside nLc6Cer + UDP + H(+) [RHEA:62548]
Member: N-acetylglucosaminyl-proteoglycan 4-beta-glucuronosyltransferase (EC 2.4.1.225). Genes: ENSNVIG00000006760.1 (A0A8C7AL68)
  3-O-{alpha-D-GlcNAc-[(1->4)-beta-D-GlcA-(1->4)-alpha-D-GlcNAc](n)-(1->4)-beta-D-GlcA-(1->3)-beta-D-Gal-(1->3)-beta-D-Gal-(1->4)-beta-D-Xyl}-L-seryl-[protein] + UDP-alpha-D-glucuronate = 3-O-{[(1->4)-beta-D-GlcA-(1->4)-alpha-D-GlcNAc](n+1)-(1->4)-beta-D-GlcA-(1->3)-beta-D-Gal-(1->3)-beta-D-Gal-(1->4)-beta-D-Xyl}-L-seryl-[protein] + UDP + H(+) [RHEA:20908]
Member: dolichyl-phosphate beta-D-mannosyltransferase (EC 2.4.1.83). Genes: DPM1 (A0A8C7AIQ5)
  a di-trans,poly-cis-dolichyl phosphate + GDP-alpha-D-mannose = a di-trans,poly-cis-dolichyl beta-D-mannosyl phosphate + GDP [RHEA:21184]
Member: dolichyl-diphosphooligosaccharide--protein glycotransferase (EC 2.4.99.18). Genes: STT3A (U6D7E1), STT3B (U6DG81), ENSNVIG00000020278.1 (A0A8C7BLY9)
  a di-trans,poly-cis-dolichyl diphosphooligosaccharide + L-asparaginyl-[protein] = N(4)-(oligosaccharide-(1->4)-N-acetyl-beta-D-glucosaminyl-(1->4)-N-acetyl-beta-D-glucosaminyl)-L-asparaginyl-[protein] + a di-trans,poly-cis-dolichyl diphosphate + H(+) [RHEA:22980]
Member: galactosylgalactosylxylosylprotein 3-beta-glucuronosyltransferase (EC 2.4.1.135). Genes: B3GA3 (U6CR01), F5H0S0 (U6CVL3), B3GAT2 (A0A8C7BHJ2), ENSNVIG00000021472.1 (A0A8C7BQS0), B3GAT3 (A0A8C7C371)
  3-O-(beta-D-galactosyl-(1->3)-beta-D-galactosyl-(1->4)-beta-D-xylosyl)-L-seryl-[protein] + UDP-alpha-D-glucuronate = 3-O-(beta-D-GlcA-(1->3)-beta-D-Gal-(1->3)-beta-D-Gal-(1->4)-beta-D-Xyl)-L-seryl-[protein] + UDP + H(+) [RHEA:24168]
Member: GDP-Man:Man1GlcNAc2-PP-dolichol alpha-1,3-mannosyltransferase (EC 2.4.1.132); GDP-Man:Man2GlcNAc2-PP-dolichol alpha-1,6-mannosyltransferase (EC 2.4.1.257). Genes: ALG2 (U6DKJ5)
  a beta-D-Man-(1->4)-beta-D-GlcNAc-(1->4)-alpha-D-GlcNAc-diphospho-di-trans,poly-cis-dolichol + GDP-alpha-D-mannose = an alpha-D-Man-(1->3)-beta-D-Man-(1->4)-beta-D-GlcNAc-(1->4)-alpha-D-GlcNAc-diphospho-di-trans,poly-cis-dolichol + GDP + H(+) [RHEA:29515]
  an alpha-D-Man-(1->3)-beta-D-Man-(1->4)-beta-D-GlcNAc-(1->4)-alpha-D-GlcNAc-diphospho-di-trans,poly-cis-dolichol + GDP-alpha-D-mannose = an alpha-D-Man-(1->3)-[alpha-D-Man-(1->6)]-beta-D-Man-(1->4)-beta-D-GlcNAc-(1->4)-alpha-D-GlcNAc-diphospho-di-trans,poly-cis-dolichol + GDP + H(+) [RHEA:29519]
  a beta-D-Man-(1->4)-beta-D-GlcNAc-(1->4)-alpha-D-GlcNAc-diphospho-di-trans,poly-cis-dolichol + GDP-alpha-D-mannose = an alpha-D-Man-(1->6)-beta-D-Man-(1->4)-beta-D-GlcNAc-(1->4)-alpha-D-GlcNAc-diphospho-di-trans,poly-cis-dolichol + GDP + H(+) [RHEA:79023]
  an alpha-D-Man-(1->6)-beta-D-Man-(1->4)-beta-D-GlcNAc-(1->4)-alpha-D-GlcNAc-diphospho-di-trans,poly-cis-dolichol + GDP-alpha-D-mannose = an alpha-D-Man-(1->3)-[alpha-D-Man-(1->6)]-beta-D-Man-(1->4)-beta-D-GlcNAc-(1->4)-alpha-D-GlcNAc-diphospho-di-trans,poly-cis-dolichol + GDP + H(+) [RHEA:79027]
Member: GDP-Man:Man1GlcNAc2-PP-dolichol alpha-1,3-mannosyltransferase (EC 2.4.1.132); GDP-Man:Man2GlcNAc2-PP-dolichol alpha-1,6-mannosyltransferase (EC 2.4.1.257). Genes: ENSNVIG00000014993.1 (A0A8C7BKQ0)
  a beta-D-Man-(1->4)-beta-D-GlcNAc-(1->4)-alpha-D-GlcNAc-diphospho-di-trans,poly-cis-dolichol + GDP-alpha-D-mannose = an alpha-D-Man-(1->3)-beta-D-Man-(1->4)-beta-D-GlcNAc-(1->4)-alpha-D-GlcNAc-diphospho-di-trans,poly-cis-dolichol + GDP + H(+) [RHEA:29515]
  an alpha-D-Man-(1->3)-beta-D-Man-(1->4)-beta-D-GlcNAc-(1->4)-alpha-D-GlcNAc-diphospho-di-trans,poly-cis-dolichol + GDP-alpha-D-mannose = an alpha-D-Man-(1->3)-[alpha-D-Man-(1->6)]-beta-D-Man-(1->4)-beta-D-GlcNAc-(1->4)-alpha-D-GlcNAc-diphospho-di-trans,poly-cis-dolichol + GDP + H(+) [RHEA:29519]
  an alpha-D-Man-(1->6)-beta-D-Man-(1->4)-beta-D-GlcNAc-(1->4)-alpha-D-GlcNAc-diphospho-di-trans,poly-cis-dolichol + GDP-alpha-D-mannose = an alpha-D-Man-(1->3)-[alpha-D-Man-(1->6)]-beta-D-Man-(1->4)-beta-D-GlcNAc-(1->4)-alpha-D-GlcNAc-diphospho-di-trans,poly-cis-dolichol + GDP + H(+) [RHEA:79027]
  a beta-D-Man-(1->4)-beta-D-GlcNAc-(1->4)-alpha-D-GlcNAc-diphospho-di-trans,poly-cis-dolichol + GDP-alpha-D-mannose = an alpha-D-Man-(1->6)-beta-D-Man-(1->4)-beta-D-GlcNAc-(1->4)-alpha-D-GlcNAc-diphospho-di-trans,poly-cis-dolichol + GDP + H(+) [RHEA:79023]
Member: GDP-Man:Man3GlcNAc2-PP-dolichol alpha-1,2-mannosyltransferase (EC 2.4.1.131). Genes: ALG11 (A0A8C7B274)
  an alpha-D-Man-(1->3)-[alpha-D-Man-(1->6)]-beta-D-Man-(1->4)-beta-D-GlcNAc-(1->4)-alpha-D-GlcNAc-diphospho-di-trans,poly-cis-dolichol + 2 GDP-alpha-D-mannose = an alpha-D-Man-(1->2)-alpha-D-Man-(1->2)-alpha-D-Man-(1->3)-[alpha-D-Man-(1->6)]-beta-D-Man-(1->4)-beta-D-GlcNAc-(1->4)-alpha-D-GlcNAc-diphospho-di-trans,poly-cis-dolichol + 2 GDP + 2 H(+) [RHEA:29523]
Member: dolichyl-P-Man:Man5GlcNAc2-PP-dolichol alpha-1,3-mannosyltransferase (EC 2.4.1.258). Genes: C9J7S5 (U6DJ26), ALG3 (U6DRN5)
  an alpha-D-Man-(1->2)-alpha-D-Man-(1->2)-alpha-D-Man-(1->3)-[alpha-D-Man-(1->6)]-beta-D-Man-(1->4)-beta-D-GlcNAc-(1->4)-alpha-D-GlcNAc-diphospho-di-trans,poly-cis-dolichol + a di-trans,poly-cis-dolichyl beta-D-mannosyl phosphate = an alpha-D-Man-(1->2)-alpha-D-Man-(1->2)-alpha-D-Man-(1->3)-[alpha-D-Man-(1->3)-alpha-D-Man-(1->6)]-beta-D-Man-(1->4)-beta-D-GlcNAc-(1->4)-alpha-D-GlcNAc-diphospho-di-trans,poly-cis-dolichol + a di-trans,poly-cis-dolichyl phosphate + H(+) [RHEA:29527]
Member: dolichyl-P-Man:Man7GlcNAc2-PP-dolichol alpha-1,6-mannosyltransferase (EC 2.4.1.260). Genes: ALG12 (U6DEJ2)
  an alpha-D-Man-(1->2)-alpha-D-Man-(1->2)-alpha-D-Man-(1->3)-[alpha-D-Man-(1->2)-alpha-D-Man-(1->3)-alpha-D-Man-(1->6)]-beta-D-Man-(1->4)-beta-D-GlcNAc-(1->4)-alpha-D-GlcNAc-diphospho-di-trans,poly-cis-dolichol + a di-trans,poly-cis-dolichyl beta-D-mannosyl phosphate = an alpha-D-Man-(1->2)-alpha-D-Man-(1->2)-alpha-D-Man-(1->3)-[alpha-D-Man-(1->2)-alpha-D-Man-(1->3)-[alpha-D-Man-(1->6)]-alpha-D-Man-(1->6)]-beta-D-Man-(1->4)-beta-D-GlcNAc-(1->4)-alpha-D-GlcNAc-diphospho-di-trans,poly-cis-dolichol + a di-trans,poly-cis-dolichyl phosphate + H(+) [RHEA:29535]
Member: dolichyl-P-Glc:Man9GlcNAc2-PP-dolichol alpha-1,3-glucosyltransferase (EC 2.4.1.267). Genes: ALG6 (U6CVR2), ENSNVIG00000010061.1 (A0A8C7AU99)
  an alpha-D-Man-(1->2)-alpha-D-Man-(1->2)-alpha-D-Man-(1->3)-[alpha-D-Man-(1->2)-alpha-D-Man-(1->3)-[alpha-D-Man-(1->2)-alpha-D-Man-(1->6)]-alpha-D-Man-(1->6)]-beta-D-Man-(1->4)-beta-D-GlcNAc-(1->4)-alpha-D-GlcNAc-diphospho-di-trans,poly-cis-dolichol + a di-trans,poly-cis-dolichyl beta-D-glucosyl phosphate = an alpha-D-Glc-(1->3)-alpha-D-Man-(1->2)-alpha-D-Man-(1->2)-alpha-D-Man-(1->3)-[alpha-D-Man-(1->2)-alpha-D-Man-(1->3)-[alpha-D-Man-(1->2)-alpha-D-Man-(1->6)]-alpha-D-Man-(1->6)]-beta-D-Man-(1->4)-beta-D-GlcNAc-(1->4)-alpha-D-GlcNAc-diphospho-di-trans,poly-cis-dolichol + a di-trans,poly-cis-dolichyl phosphate + H(+) [RHEA:30635]
Member: glucosylceramide beta-1,4-galactosyltransferase (EC 2.4.1.274). Genes: B4GT5 (U6DDS8), B4GT6 (U6DM86), ENSNVIG00000007732.1 (A0A8C7AJV9), B4GALT6 (A0A8C7BMU0)
  a beta-D-glucosyl-(1<->1')-N-acylsphing-4-enine + UDP-alpha-D-galactose = a beta-D-Gal-(1->4)-beta-D-Glc-(1<->1)-Cer(d18:1(4E)) + UDP + H(+) [RHEA:31495]
Member: protein O-mannose beta-1,4-N-acetylglucosaminyltransferase (EC 2.4.1.312). Genes: AGO61 (U6DCX8), ENSNVIG00000014742.1 (A0A8C7B5C1)
  3-O-(alpha-D-mannosyl)-L-threonyl-[protein] + UDP-N-acetyl-alpha-D-glucosamine = 3-O-(N-acetyl-beta-D-glucosaminyl-(1->4)-alpha-D-mannosyl)-L-threonyl-[protein] + UDP + H(+) [RHEA:37663]
Member. Genes: B3GN1 (U6CW44)
  3-O-[beta-D-Xyl-(1->4)-Rib-ol-P-Rib-ol-P-3-beta-D-GalNAc-(1->3)-beta-D-GlcNAc-(1->4)-(O-6-P-alpha-D-Man)]-Thr-[protein] + UDP-alpha-D-glucuronate = 3-O-[beta-D-GlcA-(1->3)-beta-D-Xyl-(1->4)-Rib-ol-P-Rib-ol-P-3-beta-D-GalNAc-(1->3)-beta-D-GlcNAc-(1->4)-(O-6-P-alpha-D-Man)]-Thr-[protein] + UDP + H(+) [RHEA:46860]
Member. Genes: ENSNVIG00000012263.1 (A0A8C7B0X1)
  a ganglioside GM1 + GDP-beta-L-fucose = a ganglioside Fuc-GM1 + GDP + H(+) [RHEA:48292]
Member: type 1 galactoside alpha-(1,2)-fucosyltransferase (EC 2.4.1.69); type 2 galactoside alpha-(1,2)-fucosyltransferase (EC 2.4.1.344). Genes: FUT2 (U6DVJ1)
  a ganglioside GM1 + GDP-beta-L-fucose = a ganglioside Fuc-GM1 + GDP + H(+) [RHEA:48292]
  a neolactoside nLc4Cer(d18:1(4E)) + GDP-beta-L-fucose = a neolactoside IV(2)-alpha-Fuc-nLc4Cer(d18:1(4E)) + GDP + H(+) [RHEA:48304]
  a ganglioside GA1 + GDP-beta-L-fucose = a ganglioside Fuc-GA1 + GDP + H(+) [RHEA:48320]
  a beta-D-Gal-(1->3)-beta-D-GlcNAc-(1->3)-beta-D-Gal-(1->4)-beta-D-Glc-(1<->1')-Cer(d18:1(4E)) + GDP-beta-L-fucose = alpha-L-fucosyl-(1->2)- beta-D-galactosyl-(1->3)-N-acetyl-beta-D-glucosaminyl-(1->3)-beta-D-galactosyl-(1->4)-beta-D-glucosyl-(1<->1')-N-acylsphing-4-enine + GDP + H(+) [RHEA:32175]
  a beta-D-galactosyl-(1->4)-N-acetyl-beta-D-glucosaminyl derivative + GDP-beta-L-fucose = an alpha-L-Fuc-(1->2)-beta-D-Gal-(1->4)-beta-D-GlcNAc derivative + GDP + H(+) [RHEA:50668]
  beta-D-galactosyl-(1->3)-N-acetyl-D-galactosamine + GDP-beta-L-fucose = alpha-L-fucosyl-(1->2)-beta-D-galactosyl-(1->3)-N-acetyl-D-galactosamine + GDP + H(+) [RHEA:62964]
  a lactoside III(4)-a-Fuc-Lc4Cer + GDP-beta-L-fucose = a lactoside IV(2),III(4)-a-[Fuc]2-Lc4Cer + GDP + H(+) [RHEA:62616]
  a neolactoside nLc4Cer + GDP-beta-L-fucose = a neolactoside IV(2)-alpha-Fuc-nLc4Cer + GDP + H(+) [RHEA:48800]
  a ganglioside GM1 (d18:1(4E)) + GDP-beta-L-fucose = a ganglioside Fuc-GM1 (d18:1(4E)) + GDP + H(+) [RHEA:42040]
  a beta-D-galactosyl-(1->3)-N-acetyl-beta-D-glucosaminyl derivative + GDP-beta-L-fucose = an alpha-L-Fuc-(1->2)-beta-D-Gal-(1->3)-beta-D-GlcNAc derivative + GDP + H(+) [RHEA:50664]
  Lc4Cer + GDP-beta-L-fucose = alpha-L-fucosyl-(1->2)-beta-D-galactosyl-(1->3)-N-acetyl-beta-D-glucosaminyl-(1->3)-beta-D-galactosyl-(1->4)-beta-D-glucosyl-(1<->1')-ceramide + GDP + H(+) [RHEA:48792]
  a ganglioside GD1b + GDP-beta-L-fucose = a ganglioside Fuc-GD1b + GDP + H(+) [RHEA:48324]
  a globoside GalGb4Cer (d18:1(4E)) + GDP-beta-L-fucose = a globoside Globo-H (d18:1(4E)) + GDP + H(+) [RHEA:42044]
Member: type 1 galactoside alpha-(1,2)-fucosyltransferase (EC 2.4.1.69); type 2 galactoside alpha-(1,2)-fucosyltransferase (EC 2.4.1.344). Genes: ENSNVIG00000012272.1 (A0A8C7B1Z0)
  a ganglioside GM1 + GDP-beta-L-fucose = a ganglioside Fuc-GM1 + GDP + H(+) [RHEA:48292]
  beta-D-galactosyl-(1->3)-N-acetyl-D-galactosamine + GDP-beta-L-fucose = alpha-L-fucosyl-(1->2)-beta-D-galactosyl-(1->3)-N-acetyl-D-galactosamine + GDP + H(+) [RHEA:62964]
  a beta-D-Gal-(1->3)-beta-D-GlcNAc-(1->3)-beta-D-Gal-(1->4)-beta-D-Glc-(1<->1')-Cer(d18:1(4E)) + GDP-beta-L-fucose = alpha-L-fucosyl-(1->2)- beta-D-galactosyl-(1->3)-N-acetyl-beta-D-glucosaminyl-(1->3)-beta-D-galactosyl-(1->4)-beta-D-glucosyl-(1<->1')-N-acylsphing-4-enine + GDP + H(+) [RHEA:32175]
  a beta-D-galactosyl-(1->4)-N-acetyl-beta-D-glucosaminyl derivative + GDP-beta-L-fucose = an alpha-L-Fuc-(1->2)-beta-D-Gal-(1->4)-beta-D-GlcNAc derivative + GDP + H(+) [RHEA:50668]
  a ganglioside GA1 + GDP-beta-L-fucose = a ganglioside Fuc-GA1 + GDP + H(+) [RHEA:48320]
  a neolactoside nLc4Cer(d18:1(4E)) + GDP-beta-L-fucose = a neolactoside IV(2)-alpha-Fuc-nLc4Cer(d18:1(4E)) + GDP + H(+) [RHEA:48304]
  Lc4Cer + GDP-beta-L-fucose = alpha-L-fucosyl-(1->2)-beta-D-galactosyl-(1->3)-N-acetyl-beta-D-glucosaminyl-(1->3)-beta-D-galactosyl-(1->4)-beta-D-glucosyl-(1<->1')-ceramide + GDP + H(+) [RHEA:48792]
  a neolactoside nLc4Cer + GDP-beta-L-fucose = a neolactoside IV(2)-alpha-Fuc-nLc4Cer + GDP + H(+) [RHEA:48800]
  a globoside GalGb4Cer (d18:1(4E)) + GDP-beta-L-fucose = a globoside Globo-H (d18:1(4E)) + GDP + H(+) [RHEA:42044]
  a ganglioside GD1b + GDP-beta-L-fucose = a ganglioside Fuc-GD1b + GDP + H(+) [RHEA:48324]
  a ganglioside GM1 (d18:1(4E)) + GDP-beta-L-fucose = a ganglioside Fuc-GM1 (d18:1(4E)) + GDP + H(+) [RHEA:42040]
  a beta-D-galactosyl-(1->3)-N-acetyl-beta-D-glucosaminyl derivative + GDP-beta-L-fucose = an alpha-L-Fuc-(1->2)-beta-D-Gal-(1->3)-beta-D-GlcNAc derivative + GDP + H(+) [RHEA:50664]
  a lactoside III(4)-a-Fuc-Lc4Cer + GDP-beta-L-fucose = a lactoside IV(2),III(4)-a-[Fuc]2-Lc4Cer + GDP + H(+) [RHEA:62616]
Member: polypeptide N-acetylgalactosaminyltransferase (EC 2.4.1.41). Genes: GALT3 (U6CVX4), GLTL1 (U6D451), GLT10 (U6DDF8), GALT2 (U6DFX7), F8VUJ3 (U6DU86), GALNT11 (A0A8C7AB56), GALNT6 (A0A8C7ANH2), GALNT2 (A0A8C7B975), ENSNVIG00000015114.1 (A0A8C7BA11), GALNT17 (A0A8C7BI54), ENSNVIG00000019006.1 (A0A8C7BM62), GALNT7 (A0A8C7BMS3), GALNT10 (A0A8C7BNW8), GALNT14 (A0A8C7BWL5), GALNT16 (A0A8C7EP51)
  L-threonyl-[protein] + UDP-N-acetyl-alpha-D-galactosamine = a 3-O-[N-acetyl-alpha-D-galactosaminyl]-L-threonyl-[protein] + UDP + H(+) [RHEA:52424]
  L-seryl-[protein] + UDP-N-acetyl-alpha-D-galactosamine = a 3-O-[N-acetyl-alpha-D-galactosaminyl]-L-seryl-[protein] + UDP + H(+) [RHEA:23956]
Member: ditrans,polycis-polyprenyl diphosphate synthase [(2E,6E)-farnesyl diphosphate specific] (EC 2.5.1.87). Genes: NGBR (U6DIM8), NUS1 (A0A8C7BJ43)
  n isopentenyl diphosphate + (2E,6E)-farnesyl diphosphate = a di-trans,poly-cis-polyprenyl diphosphate + n diphosphate [RHEA:53008]
Member: dolichyl-phosphate-mannose--protein mannosyltransferase (EC 2.4.1.109). Genes: POMT1 (U6D3A2), POMT2 (U6D4J5), ENSNVIG00000014507.1 (A0A8C7B6K4)
  a di-trans,poly-cis-dolichyl beta-D-mannosyl phosphate + L-threonyl-[protein] = 3-O-(alpha-D-mannosyl)-L-threonyl-[protein] + a di-trans,poly-cis-dolichyl phosphate + H(+) [RHEA:53396]
  a di-trans,poly-cis-dolichyl beta-D-mannosyl phosphate + L-seryl-[protein] = 3-O-(alpha-D-mannosyl)-L-seryl-[protein] + a di-trans,poly-cis-dolichyl phosphate + H(+) [RHEA:17377]
Member: D-ribitol-5-phosphate cytidylyltransferase (EC 2.7.7.40). Genes: ISPD (U6DIW2)
  D-ribulose 5-phosphate + CTP + H(+) = CDP-D-ribulose + diphosphate [RHEA:53612]
  D-ribose 5-phosphate + CTP + H(+) = CDP-D-ribose + diphosphate [RHEA:53872]
  D-ribitol 5-phosphate + CTP + H(+) = CDP-L-ribitol + diphosphate [RHEA:12456]
Member: D-ribitol-5-phosphate cytidylyltransferase (EC 2.7.7.40). Genes: ENSNVIG00000015094.1 (A0A8C7B8H0)
  D-ribose 5-phosphate + CTP + H(+) = CDP-D-ribose + diphosphate [RHEA:53872]
  D-ribitol 5-phosphate + CTP + H(+) = CDP-L-ribitol + diphosphate [RHEA:12456]
  D-ribulose 5-phosphate + CTP + H(+) = CDP-D-ribulose + diphosphate [RHEA:53612]
Member: D-ribitol-5-phosphate cytidylyltransferase (EC 2.7.7.40). Genes: ENSNVIG00000015094.1 (A0A8C7BL38)
  D-ribose 5-phosphate + CTP + H(+) = CDP-D-ribose + diphosphate [RHEA:53872]
  D-ribulose 5-phosphate + CTP + H(+) = CDP-D-ribulose + diphosphate [RHEA:53612]
  D-ribitol 5-phosphate + CTP + H(+) = CDP-L-ribitol + diphosphate [RHEA:12456]
Member. Genes: POMGNT1 (A0A8C7BQX2)
  3-O-(alpha-D-mannosyl)-L-threonyl-[protein] + UDP-N-acetyl-alpha-D-glucosamine = 3-O-(N-acetyl-beta-D-glucosaminyl-(1->2)-alpha-D-mannosyl)-L-threonyl-[protein] + UDP + H(+) [RHEA:54128]
Member. Genes: FUT7 (A0A8C7AYQ1)
  an N-acetyl-alpha-neuraminyl-(2->3)-beta-D-galactosyl-(1->4)-N-acetyl-beta-D-glucosaminyl derivative + GDP-beta-L-fucose = an alpha-Neu5Ac-(2->3)-beta-D-Gal-(1->4)-[alpha-L-Fuc-(1->3)]-beta-D-GlcNAc derivative + GDP + H(+) [RHEA:56076]
Member: 4-galactosyl-N-acetylglucosaminide 3-alpha-L-fucosyltransferase (EC 2.4.1.152). Genes: FUT9 (A0A8C7A111)
  an N-acetyl-alpha-neuraminyl-(2->3)-beta-D-galactosyl-(1->4)-N-acetyl-beta-D-glucosaminyl derivative + GDP-beta-L-fucose = an alpha-Neu5Ac-(2->3)-beta-D-Gal-(1->4)-[alpha-L-Fuc-(1->3)]-beta-D-GlcNAc derivative + GDP + H(+) [RHEA:56076]
  a beta-D-galactosyl-(1->4)-N-acetyl-beta-D-glucosaminyl derivative + GDP-beta-L-fucose = a beta-D-galactosyl-(1->4)-[alpha-L-fucosyl-(1->3)]-N-acetyl-beta-D-glucosaminyl derivative + GDP + H(+) [RHEA:14257]
  a neolactoside nLc4Cer + GDP-beta-L-fucose = a neolactoside III(3)-alpha-Fuc-nLc4Cer + GDP + H(+) [RHEA:48376]
  an alpha-Neu5Ac-(2->3)-beta-D-Gal-(1->4)-beta-D-GlcNAc-(1->3)-beta-D-Gal-(1->4)-beta-D-GlcNAc derivative + GDP-beta-L-fucose = an alpha-Neu5Ac-(2->3)-beta-D-Gal-(1->4)-beta-D-GlcNAc-(1->3)-beta-D-Gal-(1->4)-[alpha-L-Fuc-(1->3)]-beta-D-GlcNAc derivative + GDP + H(+) [RHEA:68044]
  beta-D-Gal-(1->4)-beta-D-GlcNAc-(1->3)-beta-D-Gal-(1->4)-D-Glc + GDP-beta-L-fucose = beta-D-Gal-(1->4)-[alpha-L-Fuc-(1->3)]-beta-D-GlcNAc-(1->3)-beta-D-Gal-(1->4)-D-Glc + GDP + H(+) [RHEA:77187]
  an alpha-L-Fuc-(1->2)-beta-D-Gal-(1->4)-beta-D-GlcNAc derivative + GDP-beta-L-fucose = an alpha-L-Fuc-(1->2)-beta-D-Gal-(1->4)-[alpha-L-Fuc-(1->3)]-beta-D-GlcNAc derivative + GDP + H(+) [RHEA:77191]
  alpha-N-glycoloylneuraminosyl-(2->3)-beta-D-galactosyl-(1->4)-N-acetyl-beta-D-glucosaminyl-(1->3)-beta-D-galactosyl-(1->4)-N-acetyl-beta-D-glucosaminyl-(1->3)-beta-D-galactosyl-(1->4)-beta-D-glucosyl-(1<->1')-ceramide + GDP-beta-L-fucose = alpha-N-glycoloylneuraminosyl-(2->3)-beta-D-galactosyl-(1->4)-N-acetyl-beta-D-glucosaminyl-(1->3)-beta-D-galactosyl-(1->4)-[alpha-L-fucosyl-(1->3)]-N-acetyl-beta-D-glucosaminyl-(1->3)-beta-D-galactosyl-(1->4)-beta-D-glucosyl-(1<->1')-ceramide + GDP + H(+) [RHEA:48388]
  alpha-D-galactosyl-(1->3)-beta-D-galactosyl-(1->4)-N-acetyl-beta-D-glucosaminyl-(1->3)-beta-D-galactosyl-(1->4)-beta-D-glucosyl-(1<->1')-ceramide + GDP-beta-L-fucose = a neolactoside IV(3)-alpha-Gal,III(3)-alpha-Fuc-nLc4Cer + GDP + H(+) [RHEA:48380]
Member: 4-galactosyl-N-acetylglucosaminide 3-alpha-L-fucosyltransferase (EC 2.4.1.152). Genes: FUT4 (U6DR12)
  an N-acetyl-alpha-neuraminyl-(2->3)-beta-D-galactosyl-(1->4)-N-acetyl-beta-D-glucosaminyl derivative + GDP-beta-L-fucose = an alpha-Neu5Ac-(2->3)-beta-D-Gal-(1->4)-[alpha-L-Fuc-(1->3)]-beta-D-GlcNAc derivative + GDP + H(+) [RHEA:56076]
  a beta-D-galactosyl-(1->4)-N-acetyl-beta-D-glucosaminyl derivative + GDP-beta-L-fucose = a beta-D-galactosyl-(1->4)-[alpha-L-fucosyl-(1->3)]-N-acetyl-beta-D-glucosaminyl derivative + GDP + H(+) [RHEA:14257]
  an alpha-Neu5Ac-(2->3)-beta-D-Gal-(1->4)-beta-D-GlcNAc-(1->3)-beta-D-Gal-(1->4)-beta-D-GlcNAc derivative + GDP-beta-L-fucose = an alpha-Neu5Ac-(2->3)-beta-D-Gal-(1->4)-beta-D-GlcNAc-(1->3)-beta-D-Gal-(1->4)-[alpha-L-Fuc-(1->3)]-beta-D-GlcNAc derivative + GDP + H(+) [RHEA:68044]
Member: 4-galactosyl-N-acetylglucosaminide 3-alpha-L-fucosyltransferase (EC 2.4.1.152). Genes: ENSNVIG00000005553.1 (A0A8C7AD65)
  an N-acetyl-alpha-neuraminyl-(2->3)-beta-D-galactosyl-(1->4)-N-acetyl-beta-D-glucosaminyl derivative + GDP-beta-L-fucose = an alpha-Neu5Ac-(2->3)-beta-D-Gal-(1->4)-[alpha-L-Fuc-(1->3)]-beta-D-GlcNAc derivative + GDP + H(+) [RHEA:56076]
  a beta-D-galactosyl-(1->4)-N-acetyl-beta-D-glucosaminyl derivative + GDP-beta-L-fucose = a beta-D-galactosyl-(1->4)-[alpha-L-fucosyl-(1->3)]-N-acetyl-beta-D-glucosaminyl derivative + GDP + H(+) [RHEA:14257]
  an alpha-Neu5Ac-(2->3)-beta-D-Gal-(1->4)-beta-D-GlcNAc-(1->3)-beta-D-Gal-(1->4)-beta-D-GlcNAc derivative + GDP-beta-L-fucose = an alpha-Neu5Ac-(2->3)-beta-D-Gal-(1->4)-beta-D-GlcNAc-(1->3)-beta-D-Gal-(1->4)-[alpha-L-Fuc-(1->3)]-beta-D-GlcNAc derivative + GDP + H(+) [RHEA:68044]
  an alpha-Neu5Ac-(2->3)-beta-D-Gal-(1->4)-beta-D-GlcNAc6S derivative + GDP-beta-L-fucose = an alpha-Neu5Ac-(2->3)-beta-D-Gal-(1->4)-[alpha-L-Fuc-(1->3)]-beta-D-GlcNAc6S derivative + GDP + H(+) [RHEA:62004]
Member: EGF-domain serine glucosyltransferase (EC 2.4.1.376); EGF-domain serine xylosyltransferase (EC 2.4.2.63). Genes: KDEL1 (U6CQ96), ENSNVIG00000024497.1 (A0A8C7C503)
  L-seryl-[EGF-like domain protein] + UDP-alpha-D-glucose = 3-O-(beta-D-glucosyl)-L-seryl-[EGF-like domain protein] + UDP + H(+) [RHEA:58116]
  L-seryl-[EGF-like domain protein] + UDP-alpha-D-xylose = 3-O-(beta-D-xylosyl)-L-seryl-[EGF-like domain protein] + UDP + H(+) [RHEA:62016]
Member. Genes: UGGT2 (A0A8C7BEY1), ENSNVIG00000023246.1 (A0A8C7C2T0)
  N(4)-(alpha-D-Man-(1->2)-alpha-D-Man-(1->2)-alpha-D-Man-(1->3)-[alpha-D-Man-(1->2)-alpha-D-Man-(1->3)-[alpha-D-Man-(1->2)-alpha-D-Man-(1->6)]-alpha-D-Man-(1->6)]-beta-D-Man-(1->4)-beta-D-GlcNAc-(1->4)-beta-D-GlcNAc)-L-asparaginyl-[protein] (N-glucan mannose isomer 9A1,2,3B1,2,3) + UDP-alpha-D-glucose = N(4)-(alpha-D-Glc-(1->3)-alpha-D-Man-(1->2)-alpha-D-Man-(1->2)-alpha-D-Man-(1->3)-[alpha-D-Man-(1->2)-alpha-D-Man-(1->3)-[alpha-D-Man-(1->2)-alpha-D-Man-(1->6)]-alpha-D-Man-(1->6)]-beta-D-Man-(1->4)-beta-D-GlcNAc-(1->4)-beta-D-GlcNAc)-L-asparaginyl-[protein] + UDP + H(+) [RHEA:61304]
Member: peptide-O-fucosyltransferase (EC 2.4.1.221). Genes: OFUT1 (U6CT09), ENSNVIG00000006674.1 (A0A8C7AKX5), FUT11 (A0A8C7AZG8), ENSNVIG00000018712.1 (A0A8C7BXL5)
  L-seryl-[protein] + GDP-beta-L-fucose = 3-O-(alpha-L-fucosyl)-L-seryl-[protein] + GDP + H(+) [RHEA:63644]
  L-threonyl-[protein] + GDP-beta-L-fucose = 3-O-(alpha-L-fucosyl)-L-threonyl-[protein] + GDP + H(+) [RHEA:70491]
Member: peptide-O-fucosyltransferase (EC 2.4.1.221). Genes: FUT10 (U6CSF0), FUT11 (U6DHI3), ENSNVIG00000006674.1 (A0A8C7AU92), ENSNVIG00000018712.1 (A0A8C7BHK7)
  L-threonyl-[protein] + GDP-beta-L-fucose = 3-O-(alpha-L-fucosyl)-L-threonyl-[protein] + GDP + H(+) [RHEA:70491]
  L-seryl-[protein] + GDP-beta-L-fucose = 3-O-(alpha-L-fucosyl)-L-seryl-[protein] + GDP + H(+) [RHEA:63644]
Member: polyprenal reductase (EC 1.3.1.94); 3-oxo-5alpha-steroid 4-dehydrogenase (NADP(+)) (EC 1.3.1.22). Genes: ENSNVIG00000014170.1 (A0A8C7BI75)
  a di-trans,poly-cis-dolichal + NADP(+) = a di-trans,poly-cis-polyprenal + NADPH + H(+) [RHEA:80727]
  androst-4-ene-3,17-dione + NADPH + H(+) = 5alpha-androstan-3,17-dione + NADP(+) [RHEA:50816]
  17beta-hydroxy-5alpha-androstan-3-one + NADP(+) = testosterone + NADPH + H(+) [RHEA:50820]
  a 3-oxo-5alpha-steroid + NADP(+) = a 3-oxo-Delta(4)-steroid + NADPH + H(+) [RHEA:54384]
Member: polyprenal reductase (EC 1.3.1.94); 3-oxo-5alpha-steroid 4-dehydrogenase (NADP(+)) (EC 1.3.1.22). Genes: PORED (U6DCY6)
  a di-trans,poly-cis-dolichal + NADP(+) = a di-trans,poly-cis-polyprenal + NADPH + H(+) [RHEA:80727]
  a 3-oxo-5alpha-steroid + NADP(+) = a 3-oxo-Delta(4)-steroid + NADPH + H(+) [RHEA:54384]
  androst-4-ene-3,17-dione + NADPH + H(+) = 5alpha-androstan-3,17-dione + NADP(+) [RHEA:50816]
  17beta-hydroxy-5alpha-androstan-3-one + NADP(+) = testosterone + NADPH + H(+) [RHEA:50820]
Other members. Genes: TMTC3 (U6CRM6), PGLT1 (U6CSI3), TMTC2 (U6CTQ3), MAGT1 (U6CXV6), ALG9 (U6D0C9), RPN1 (U6D2J3), F5H5H1 (U6D7S0), KDEL2 (U6D8F8), GLT13 (U6DAB4), OST48 (U6DAX0), B4GT4 (U6DCZ7), ALG8 (U6DG13), F8VTQ9 (U6DGF7), GLTL3 (U6DHB0), TUSC3 (U6DK76), TMTC4 (U6DKU8), DAD1 (U6DPW2), GLTL4 (U6DSP2), E7EWT1 (U6DWC7), RPN2 (U6DYG7), DPM2 (U6DYL8), E9PNQ1 (U6DZP7), ENSNVIG00000001637.1 (A0A8C7A2K8), OSTC (A0A8C7AH44), ENSNVIG00000007074.1 (A0A8C7AIC9), ENSNVIG00000009883.1 (A0A8C7ATW1), GALNT18 (A0A8C7AVM1), GALNT13 (A0A8C7AW98), GALNT5 (A0A8C7B010), ENSNVIG00000014140.1 (A0A8C7B3B0), POGLUT1 (A0A8C7B3E2), B4GAT1 (A0A8C7B6J4), ENSNVIG00000015526.1 (A0A8C7BA78), ENSNVIG00000018405.1 (A0A8C7BGI1), DPM3 (A0A8C7BQF4), GALNT1 (A0A8C7BQS6), ENSNVIG00000021152.1 (A0A8C7BU68), ENSNVIG00000018278.1 (A0A8C7BW41), ENSNVIG00000023004.1 (A0A8C7CBS1), GALNT3 (A0A8C7ELB2), ENSNVIG00000007732.1 (A0A8C7EMW7), FUT8 (A0A8C7ENH6), POGLUT2 (A0A8C7EUK3), ENSNVIG00000023527.1 (A0A8C7EXB9)
